# Lysine biosynthesis - Marvinbryantia formatexigens
KEGG pathway mfor00300
Organism: Marvinbryantia formatexigens (Prokaryotes > Bacteria > Clostridia > Marvinbryantia)
Derived from the reference map by orthology, which does not show that the pathway is active here.
Only part of this genome's gene assignments is listed here.
Class: Metabolism > Amino acid metabolism

Lysine biosynthesis, DAP aminotransferase pathway, aspartate => lysine (module M00527, complete in this genome)
Step 1: L-Aspartate => 4-Phospho-L-aspartate. ATP + L-Aspartate <=> ADP + 4-Phospho-L-aspartate (R00480, EC 2.7.2.4). Catalysed by aspartate kinase: NQ534_19400.
Step 2: 4-Phospho-L-aspartate => L-Aspartate 4-semialdehyde. L-Aspartate 4-semialdehyde + Orthophosphate + NADP+ <=> 4-Phospho-L-aspartate + NADPH + H+ (R02291, EC 1.2.1.11). Catalysed by aspartate-semialdehyde dehydrogenase: asd (NQ534_20560).
Step 3: L-Aspartate 4-semialdehyde => (2S,4S)-4-Hydroxy-2,3,4,5-tetrahydrodipicolinate. L-Aspartate 4-semialdehyde + Pyruvate <=> (2S,4S)-4-Hydroxy-2,3,4,5-tetrahydrodipicolinate + H2O (R10147, EC 4.3.3.7). Catalysed by 4-hydroxy-tetrahydrodipicolinate synthase: dapA (NQ534_03275), dapA (NQ534_08355).
Step 4: (2S,4S)-4-Hydroxy-2,3,4,5-tetrahydrodipicolinate => 2,3,4,5-Tetrahydrodipicolinate. 2,3,4,5-Tetrahydrodipicolinate + NAD+ + H2O <=> (2S,4S)-4-Hydroxy-2,3,4,5-tetrahydrodipicolinate + NADH + H+ (R04198, EC 1.17.1.8). Catalysed by 4-hydroxy-tetrahydrodipicolinate reductase: dapB (NQ534_08350). Alternatively: 2,3,4,5-Tetrahydrodipicolinate + NADP+ + H2O <=> (2S,4S)-4-Hydroxy-2,3,4,5-tetrahydrodipicolinate + NADPH + H+ (R04199, EC 1.17.1.8). Catalysed by 4-hydroxy-tetrahydrodipicolinate reductase: dapB.
Step 5: 2,3,4,5-Tetrahydrodipicolinate <=> LL-2,6-Diaminoheptanedioate. LL-2,6-Diaminoheptanedioate + 2-Oxoglutarate <=> 2,3,4,5-Tetrahydrodipicolinate + L-Glutamate + H2O (R07613, EC 2.6.1.83). Catalysed by LL-diaminopimelate aminotransferase: NQ534_16145.
Step 6: LL-2,6-Diaminoheptanedioate <=> meso-2,6-Diaminoheptanedioate (R02735, EC 5.1.1.7). Catalysed by diaminopimelate epimerase: dapF (NQ534_16140).
Step 7: meso-2,6-Diaminoheptanedioate => L-Lysine. meso-2,6-Diaminoheptanedioate <=> L-Lysine + CO2 (R00451, EC 4.1.1.20). Catalysed by diaminopimelate decarboxylase: lysA (NQ534_04725).

Further reactions
N-Succinyl-2-L-amino-6-oxoheptanedioate <=> N-Succinyl-LL-2,6-diaminoheptanedioate. N-Succinyl-LL-2,6-diaminoheptanedioate + 2-Oxoglutarate <=> N-Succinyl-2-L-amino-6-oxoheptanedioate + L-Glutamate (R04475, EC 2.6.1.17). Catalysed by acetylornithine/N-succinyldiaminopimelate aminotransferase: NQ534_17725.
L-2-Amino-6-oxoheptanedioate <=> meso-2,6-Diaminoheptanedioate. meso-2,6-Diaminoheptanedioate + NADP+ + H2O <=> L-2-Amino-6-oxoheptanedioate + Ammonia + NADPH + H+ (R02755, EC 1.4.1.16). Catalysed by diaminopimelate dehydrogenase: NQ534_12865.
meso-2,6-Diaminoheptanedioate => UDP-N-acetylmuramoyl-L-alanyl-gamma-D-glutamyl-meso-2,6-diaminopimelate. ATP + UDP-N-acetylmuramoyl-L-alanyl-D-glutamate + meso-2,6-Diaminoheptanedioate <=> ADP + Orthophosphate + UDP-N-acetylmuramoyl-L-alanyl-gamma-D-glutamyl-meso-2,6-diaminopimelate (R02788, EC 6.3.2.13). Catalysed by UDP-N-acetylmuramoyl-L-alanyl-D-glutamate--2,6-diaminopimelate ligase: NQ534_15520.
UDP-N-acetylmuramoyl-L-alanyl-gamma-D-glutamyl-meso-2,6-diaminopimelate => UDP-N-acetylmuramoyl-L-alanyl-D-glutamyl-6-carboxy-L-lysyl-D-alanyl-D-alanine. ATP + UDP-N-acetylmuramoyl-L-alanyl-gamma-D-glutamyl-meso-2,6-diaminopimelate + D-Alanyl-D-alanine <=> ADP + Orthophosphate + UDP-N-acetylmuramoyl-L-alanyl-D-glutamyl-6-carboxy-L-lysyl-D-alanyl-D-alanine (R04617, EC 6.3.2.10). Catalysed by UDP-N-acetylmuramoyl-tripeptide--D-alanyl-D-alanine ligase: NQ534_07115.
L-Homoserine <=> L-Aspartate 4-semialdehyde. L-Homoserine + NAD+ <=> L-Aspartate 4-semialdehyde + NADH + H+ (R01773, EC 1.1.1.3). Catalysed by homoserine dehydrogenase: NQ534_16450, NQ534_18630.
L-Homoserine <=> L-Aspartate 4-semialdehyde. L-Homoserine + NADP+ <=> L-Aspartate 4-semialdehyde + NADPH + H+ (R01775, EC 1.1.1.3). Catalysed by homoserine dehydrogenase: NQ534_16450, NQ534_18630.

Modules complete in this genome
Lysine biosynthesis, DAP dehydrogenase pathway, aspartate => lysine (M00526)
Lysine biosynthesis, DAP aminotransferase pathway, aspartate => lysine (M00527)
